Clusters of the STRING functional association network
Organism: Coffea canephora

Leucine biosynthetic process, and ACT domain: A0A068TTF0, A0A068UHH1, A0A068UIQ4, A0A068UNU1, A0A068V499, A0A068V8V5
Valine biosynthetic process, and D-serine metabolic process: A0A068TTN2, A0A068U2A4, A0A068U7I2, A0A068UFP8, A0A068UNF9, A0A068VMS3
Mixed, incl. Peptide receptor activity, and Malectin domain: A0A068TVW5, A0A068TXX7, A0A068U3N0, A0A068UHC7, A0A068UHX6, A0A068URL3, A0A068V236, A0A068V518, A0A068V750, A0A068VDF0, A0A068VFU7, A0A068VJ70, A0A068VJE1
Mixed, incl. D-isomer specific 2-hydroxyacid dehydrogenase, NAD-binding domain, and Oxidative photosynthetic carbon pathway: A0A068TM02, A0A068TNI3, A0A068TNI7, A0A068TNM6, A0A068TP43, A0A068TPR3, A0A068TQH7, A0A068TRN7, A0A068TRU9, A0A068TSY4, A0A068U040, A0A068U0H8, A0A068U3N8, A0A068U6R1, A0A068U7T0, A0A068UCW9, A0A068UIE6, A0A068UJ18, A0A068UKF4, A0A068UTQ7, A0A068UYD3, A0A068UYY5, A0A068V1N1, A0A068V2I3, A0A068V3X9, A0A068V628, A0A068V735
Mixed, incl. Glyoxylate reductase activity, and FMN-dependent dehydrogenase: A0A068TNI7, A0A068TNM6, A0A068TP43, A0A068TPR3, A0A068TRN7, A0A068TRU9, A0A068U040, A0A068U6R1, A0A068UCW9, A0A068UJ18, A0A068UKF4, A0A068UTQ7, A0A068UYD3, A0A068UYY5, A0A068V1N1, A0A068V2I3, A0A068V628
Mixed, incl. Oxidative photosynthetic carbon pathway, and ICL/PEPM domain: A0A068TNM6, A0A068TP43, A0A068TRN7, A0A068TRU9, A0A068UCW9, A0A068UJ18, A0A068UKF4, A0A068UTQ7, A0A068UYY5, A0A068V1N1, A0A068V2I3
FMN-dependent dehydrogenase, and ICL/PEPM domain: A0A068TNM6, A0A068UCW9, A0A068UJ18, A0A068UTQ7, A0A068V2I3
Mixed, incl. cGMP metabolic process, and Response to mannitol: A0A068TVW5, A0A068TXX7, A0A068U3N0, A0A068UHC7, A0A068V750, A0A068VDF0, A0A068VJ70
L-serine biosynthetic process, and Peptidase S49: A0A068TM02, A0A068TNI3, A0A068TQH7, A0A068TSY4, A0A068U0H8, A0A068U3N8, A0A068U7T0, A0A068UIE6, A0A068V3X9, A0A068V735
L-serine biosynthetic process: A0A068TM02, A0A068U0H8, A0A068U3N8, A0A068UIE6, A0A068V3X9
Glycolytic process, and Insulin effects increased synthesis of Xylulose-5-Phosphate: A0A068TKV4, A0A068TL79, A0A068TLY0, A0A068TLY3, A0A068TNZ0, A0A068TPU7, A0A068TQW1, A0A068TS59, A0A068TT26, A0A068TTZ6, A0A068TV19, A0A068TV42, A0A068TW12, A0A068TYM2, A0A068TZC8, A0A068U1S8, A0A068U4F4, PFK-2, A0A068U9C2, A0A068U9J7, A0A068UAS9, A0A068UD84, A0A068UE80, A0A068UEQ3, A0A068UFN9, A0A068ULE2, A0A068ULH0, A0A068UNM3, A0A068UTI0, A0A068UXE9, A0A068UXP7, A0A068UYF8, A0A068UYS9, A0A068UZ98, A0A068V0Y8, A0A068V1B5, A0A068V3J7, A0A068V643, A0A068V6I6, A0A068V8A9, A0A068V9M9, A0A068VAR1, A0A068VAU3, A0A068VB36, A0A068VCI9, A0A068VDR8, A0A068VMI3
Glycolytic process: A0A068TKV4, A0A068TL79, A0A068TLY0, A0A068TLY3, A0A068TNZ0, A0A068TPU7, A0A068TQW1, A0A068TS59, A0A068TT26, A0A068TTZ6, A0A068TV19, A0A068TV42, A0A068TYM2, A0A068TZC8, A0A068U1S8, PFK-2, A0A068U9J7, A0A068UAS9, A0A068UD84, A0A068UE80, A0A068UFN9, A0A068ULE2, A0A068ULH0, A0A068UNM3, A0A068UTI0, A0A068UXE9, A0A068UXP7, A0A068UYF8, A0A068UYS9, A0A068UZ98, A0A068V0Y8, A0A068V1B5, A0A068V3J7, A0A068V643, A0A068V6I6, A0A068V8A9, A0A068V9M9, A0A068VAU3, A0A068VB36, A0A068VCI9, A0A068VDR8
Glycolytic process, and Insulin effects increased synthesis of Xylulose-5-Phosphate: A0A068TKV4, A0A068TL79, A0A068TLY0, A0A068TNZ0, A0A068TPU7, A0A068TQW1, A0A068TS59, A0A068TT26, A0A068TTZ6, A0A068TV19, A0A068TV42, A0A068TYM2, A0A068TZC8, A0A068U1S8, A0A068U9J7, A0A068UAS9, A0A068UE80, A0A068UFN9, A0A068ULE2, A0A068ULH0, A0A068UNM3, A0A068UTI0, A0A068UXE9, A0A068UYS9, A0A068UZ98, A0A068V0Y8, A0A068V1B5, A0A068V3J7, A0A068V643, A0A068V6I6, A0A068V8A9, A0A068V9M9, A0A068VAU3, A0A068VB36, A0A068VCI9, A0A068VDR8
Glycolytic process, and Insulin effects increased synthesis of Xylulose-5-Phosphate: A0A068TKV4, A0A068TL79, A0A068TLY0, A0A068TNZ0, A0A068TPU7, A0A068TQW1, A0A068TS59, A0A068TT26, A0A068TTZ6, A0A068TV19, A0A068TYM2, A0A068TZC8, A0A068U1S8, A0A068UAS9, A0A068UE80, A0A068ULE2, A0A068ULH0, A0A068UNM3, A0A068UTI0, A0A068UXE9, A0A068UZ98, A0A068V0Y8, A0A068V1B5, A0A068V3J7, A0A068V643, A0A068V6I6, A0A068V8A9, A0A068V9M9, A0A068VAU3, A0A068VCI9, A0A068VDR8
Mixed, incl. Enolase, and Phosphoglycerate/bisphosphoglycerate mutase, active site: A0A068TKV4, A0A068TNZ0, A0A068TPU7, A0A068TS59, A0A068TT26, A0A068TYM2, A0A068TZC8, A0A068U1S8, A0A068ULH0, A0A068UTI0, A0A068UXE9, A0A068UZ98, A0A068V1B5, A0A068V3J7, A0A068V643, A0A068VAU3, A0A068VDR8
Phosphoglycerate mutase activity, and Four-carbon acid sugar kinase, N-terminal domain: A0A068TKV4, A0A068TPU7, A0A068TT26, A0A068TYM2, A0A068VAU3
Mixed, incl. Enolase, N-terminal, and Pyruvate kinase, active site: A0A068TNZ0, A0A068TS59, A0A068ULH0, A0A068UXE9, A0A068V1B5, A0A068V643, A0A068VDR8
Mixed, incl. glyceraldehyde-3-phosphate biosynthetic process, and Glyceraldehyde-3-phosphate dehydrogenase, type I: A0A068TL79, A0A068TLY0, A0A068TTZ6, A0A068TV19, A0A068UAS9, A0A068UE80, A0A068UNM3, A0A068V0Y8, A0A068V6I6, A0A068V9M9
Mixed, incl. Transketolase family, and Transaldolase activity: A0A068TLY0, A0A068TTZ6, A0A068UNM3, A0A068V6I6, A0A068V9M9
Fructose 6-phosphate metabolic process, and Hexokinase activity: A0A068TPT5, A0A068TPV5, A0A068TWW6, PFK, A0A068U175, A0A068U357, PFK-3, PFP-BETA, PFK-4, A0A068UD94, A0A068UEA4, A0A068UGA9, A0A068UGI9, A0A068UGX4, A0A068UK50, PFK-5, A0A068ULY3, A0A068UMZ6, A0A068US77, PFP-BETA-2, A0A068UZU5, A0A068V187, A0A068V314
Fructose 6-phosphate metabolic process, and Hexokinase, binding site: A0A068TPT5, A0A068TPV5, PFK, A0A068U357, PFK-3, PFK-4, A0A068UD94, A0A068UGA9, A0A068UGI9, A0A068UGX4, A0A068UK50, PFK-5, A0A068ULY3, A0A068UMZ6, A0A068US77, A0A068V187
Mixed, incl. Hexokinase, binding site, and Pyrophosphate-dependent phosphofructokinase TP0108-type: A0A068TPT5, A0A068TPV5, PFK, A0A068U357, PFK-3, PFK-4, A0A068UGA9, A0A068UGI9, A0A068UGX4, A0A068UMZ6, A0A068US77
Pyrophosphate-dependent phosphofructokinase TP0108-type, and Gluconeogenesis: PFK, PFK-3, PFK-4, A0A068UGA9, A0A068UGX4, A0A068UMZ6
Fructose 1,6-bisphosphate metabolic process: A0A068TWW6, A0A068U175, A0A068UEA4, PFP-BETA-2, A0A068UZU5
Pentose-phosphate shunt, oxidative branch, and Glucose-6-phosphate 1-epimerase: A0A068TW05, A0A068TW27, A0A068U1F3, A0A068U1K6, A0A068U353, A0A068U4P4, A0A068U8X1, A0A068U968, A0A068U9Y6, A0A068UCB1, A0A068UKC6, A0A068UU92, A0A068UUM0, A0A068UV20, A0A068UXV8, A0A068V381, A0A068V3L5, A0A068V6X8, A0A068V7R8, A0A068V828, A0A068VAW3, A0A068VG72, A0A068VHG2, A0A068VIM0
Glucose-6-phosphate dehydrogenase, and D-gluconate catabolic process: A0A068TW05, A0A068TW27, A0A068U8X1, A0A068UCB1, A0A068UU92, A0A068UXV8, A0A068V381, A0A068V3L5, A0A068V7R8, A0A068V828, A0A068VG72, A0A068VHG2
Glucose-6-phosphate dehydrogenase, NAD-binding, and Pentose shunt: A0A068TW05, A0A068TW27, A0A068UU92, A0A068V381, A0A068V7R8, A0A068V828
Glucose-6-phosphate 1-epimerase: A0A068U1F3, A0A068U1K6, A0A068U353, A0A068UKC6, A0A068UUM0
Pentose-phosphate shunt, non-oxidative branch, and Xylulokinase activity: A0A068TXD6, A0A068TXW2, A0A068TZP6, A0A068UCS4, A0A068UI37, A0A068UM88, A0A068URF2, A0A068UU08, A0A068UW32, A0A068UXU3, A0A068VFP2, A0A068VFP7, A0A068VI76, A0A068VLR9, A0A068VME2, A0A068VNM8
Pentose-phosphate shunt, non-oxidative branch, and Pentose catabolic process: A0A068TXW2, A0A068UCS4, A0A068UI37, A0A068UM88, A0A068URF2, A0A068UU08, A0A068UW32, A0A068UXU3, A0A068VFP2, A0A068VLR9, A0A068VME2
Pentose-phosphate shunt, non-oxidative branch: A0A068TXW2, A0A068URF2, A0A068UW32, A0A068VFP2, A0A068VME2
Photorespiration, and Phosphoglycolate phosphatase activity: A0A068U5U7, A0A068U7K6, A0A068U7L4, A0A068UWJ9, A0A068VHS4, A0A068VNF4
Mixed, incl. Fatty acid beta-oxidation, and Branched-chain amino acid catabolic process: A0A068TMP9, A0A068TQ97, A0A068TR62, A0A068TRH3, A0A068TS29, A0A068TS40, A0A068TSY3, A0A068TW16, A0A068TYI8, A0A068U1E7, A0A068U2A0, A0A068U3A0, A0A068U3H1, A0A068U4T7, A0A068U5A8, A0A068U658, A0A068U6H2, A0A068U7K9, A0A068U8B0, A0A068UCC9, A0A068UD90, A0A068UE31, A0A068UEZ6, A0A068UFV0, A0A068UGD0, A0A068UGK1, A0A068UHZ1, A0A068UM14, A0A068UMV5, A0A068UN71, A0A068UNK5, A0A068UNX5, A0A068UY42, A0A068UYR5, A0A068V5Q3, A0A068V6X0, A0A068V820, A0A068V8H2, A0A068V8P5, A0A068VGU0, A0A068VGZ4, A0A068VH82, A0A068VHF7, A0A068VKB5, A0A068VNR6
Fatty acid beta-oxidation, and Branched-chain amino acid catabolic process: A0A068TMP9, A0A068TR62, A0A068TRH3, A0A068TS29, A0A068TS40, A0A068TSY3, A0A068TW16, A0A068TYI8, A0A068U1E7, A0A068U3H1, A0A068U4T7, A0A068U6H2, A0A068U7K9, A0A068U8B0, A0A068UCC9, A0A068UD90, A0A068UE31, A0A068UEZ6, A0A068UFV0, A0A068UGD0, A0A068UGK1, A0A068UHZ1, A0A068UM14, A0A068UMV5, A0A068UN71, A0A068UNK5, A0A068UNX5, A0A068UY42, A0A068V5Q3, A0A068V6X0, A0A068V820, A0A068V8H2, A0A068V8P5, A0A068VGU0, A0A068VGZ4, A0A068VH82, A0A068VHF7, A0A068VKB5, A0A068VNR6
Fatty acid beta-oxidation, and Branched-chain amino acid catabolic process: A0A068TMP9, A0A068TR62, A0A068TRH3, A0A068TS29, A0A068TS40, A0A068TSY3, A0A068TW16, A0A068TYI8, A0A068U1E7, A0A068U3H1, A0A068U4T7, A0A068U7K9, A0A068U8B0, A0A068UCC9, A0A068UD90, A0A068UE31, A0A068UEZ6, A0A068UFV0, A0A068UGD0, A0A068UGK1, A0A068UHZ1, A0A068UM14, A0A068UMV5, A0A068UN71, A0A068UNK5, A0A068UNX5, A0A068V5Q3, A0A068V6X0, A0A068V8P5, A0A068VGU0, A0A068VGZ4, A0A068VH82, A0A068VKB5, A0A068VNR6
Fatty acid beta-oxidation, and Beta oxidation of butanoyl-CoA to acetyl-CoA: A0A068TMP9, A0A068TR62, A0A068TRH3, A0A068TS29, A0A068TS40, A0A068TSY3, A0A068TW16, A0A068TYI8, A0A068U1E7, A0A068U3H1, A0A068U4T7, A0A068U7K9, A0A068U8B0, A0A068UCC9, A0A068UE31, A0A068UEZ6, A0A068UFV0, A0A068UGK1, A0A068UHZ1, A0A068UM14, A0A068UN71, A0A068V5Q3, A0A068V6X0, A0A068V8P5, A0A068VGU0, A0A068VH82, A0A068VNR6
Mixed, incl. Acyl-CoA dehydrogenase-like, C-terminal, and Beta oxidation of butanoyl-CoA to acetyl-CoA: A0A068TMP9, A0A068TR62, A0A068TRH3, A0A068TS29, A0A068TS40, A0A068TSY3, A0A068TW16, A0A068TYI8, A0A068U1E7, A0A068U3H1, A0A068U4T7, A0A068U7K9, A0A068U8B0, A0A068UCC9, A0A068UE31, A0A068UEZ6, A0A068UFV0, A0A068UN71, A0A068V5Q3, A0A068VGU0, A0A068VH82, A0A068VNR6
Mixed, incl. Acyl-CoA dehydrogenase, middle domain, and 3-hydroxyacyl-CoA dehydrogenase, C-terminal: A0A068TMP9, A0A068TRH3, A0A068TS29, A0A068TS40, A0A068TSY3, A0A068TYI8, A0A068U1E7, A0A068U4T7, A0A068U7K9, A0A068UCC9, A0A068UE31, A0A068UEZ6, A0A068UFV0, A0A068UN71, A0A068V5Q3, A0A068VH82
Acyl-CoA dehydrogenase, middle domain, and 3-hydroxyacyl-CoA dehydrogenase, C-terminal: A0A068TRH3, A0A068TS29, A0A068TS40, A0A068TSY3, A0A068U1E7, A0A068U4T7, A0A068U7K9, A0A068UCC9, A0A068UE31, A0A068UN71, A0A068V5Q3
Acyl-CoA oxidase, and Thiolase, N-terminal domain: A0A068TS40, A0A068TSY3, A0A068U1E7, A0A068U4T7, A0A068UN71
